# LCE1C
Organism: Homo sapiens
Evidence: text mining, prediction, high-throughput screens or automatic expansion of pathway diagrams; not curated as such by hand
Identifier: Q5T751
Protein name: Late cornified envelope protein 1C

Text-mined or predicted regulation:
- Transcription factors without a cited paper, each regulates transcription of LCE1C: EP300 [ENCODE-distal]

Intercellular roles and location: intracellular